# Phytohormone action > signalling peptides > NCRP (non-cysteine-rich-peptide) category

Organism: Acer truncatum
Source: MapMan bin assignment (PLAZA 5.0)

Phytohormone action > signalling peptides > NCRP (non-cysteine-rich-peptide) category > PIP/PIPL-peptide activity (12):
- Atru.chr5.2144
- Atru.chr13.923
- Atru.chr2.2027
- Atru.chr2.2097
- Atru.chr2.2073
- Atru.chr5.2532
- Atru.chr2.2039
- Atru.chr2.2081
- Atru.chr4.1364
- Atru.chr2.2092
- Atru.chr2.2085
- Atru.chr2.2076

Phytohormone action > signalling peptides > NCRP (non-cysteine-rich-peptide) category > CLE-peptide activity (12):
Atru.chr11.70, Atru.chr11.466, Atru.chr3.2516, Atru.chr1.1408, Atru.chr6.3234, Atru.chr11.1371, Atru.chr11.1915, Atru.chr6.2826, Atru.chr8.2466, Atru.chr10.1724, Atru.chr9.746, Atru.chr6.2827

Phytohormone action > signalling peptides > NCRP (non-cysteine-rich-peptide) category > IMA/FEP-peptide activity (2):
Atru.chr7.1256, Atru.chr7.1258

Phytohormone action > signalling peptides > NCRP (non-cysteine-rich-peptide) category > PNP-peptide activity (10):
- Atru.chr1.269
- Atru.chr11.62
- Atru.chr3.1929
- Atru.chr7.1248
- Atru.chr7.2276
- Atru.chr7.2362
- Atru.chr7.2363
- Atru.chr7.2395
- Atru.chr7.2396
- Atru.chr7.509

Phytohormone action > signalling peptides > NCRP (non-cysteine-rich-peptide) category > phytosulfokine activity (7):
Atru.chr3.1054, Atru.chr11.1087, Atru.chr11.1508, Atru.chr3.3378, Atru.chr13.861, Atru.chr8.1631, Atru.chr5.2299

Phytohormone action > signalling peptides > NCRP (non-cysteine-rich-peptide) category > CEP-peptide activity (15):
- Atru.BG.238.p
- Atru.chr13.2328
- Atru.chr3.363
- Atru.chr3.365
- Atru.chr3.366
- Atru.chr3.367
- Atru.chr3.368
- Atru.chr3.371
- Atru.chr3.383
- Atru.chr3.391
- Atru.chr3.392
- Atru.chr3.393
- Atru.chr3.394
- Atru.chr3.395
- Atru.chr6.2152

Phytohormone action > signalling peptides > NCRP (non-cysteine-rich-peptide) category > CIF-peptide activity (3):
- Atru.chr9.2516
- Atru.chr13.813
- Atru.chr10.246

Phytohormone action > signalling peptides > NCRP (non-cysteine-rich-peptide) category > IDL-peptide activity (3):
- Atru.chr3.1097_Atru.chr3.1098
- Atru.chr10.1786
- Atru.chr6.2867

Phytohormone action > signalling peptides > NCRP (non-cysteine-rich-peptide) category > DVL/ROT-peptide activity (4):
- Atru.chr1.4181
- Atru.chr11.1355
- Atru.chr12.418
- Atru.chr3.3969

Phytohormone action > signalling peptides > NCRP (non-cysteine-rich-peptide) category > TDL-peptide activity (4):
- Atru.chr8.1832
- Atru.chr6.1871
- Atru.chr1.486
- Atru.chr4.3003

Phytohormone action > signalling peptides > NCRP (non-cysteine-rich-peptide) category > GLV/RGF/CLEL-peptide activity (10):
Atru.chr11.1537, Atru.chr13.1990, Atru.chr13.2256, Atru.chr4.1795, Atru.chr4.716, Atru.chr5.1937, Atru.chr6.2456, Atru.chr7.275, Atru.chr9.1339, Atru.chr9.2538

Phytohormone action > signalling peptides > NCRP (non-cysteine-rich-peptide) category > CLE-TDIF-peptide activity (2):
Atru.chr4.1732, Atru.chr1.745_Atru.chr1.746

Identifier: 11.10.1
Parent bin: Phytohormone action > signalling peptides
Child terms with annotated genes: Phytohormone action > signalling peptides > NCRP (non-cysteine-rich-peptide) category > PIP/PIPL-peptide activity (12); Phytohormone action > signalling peptides > NCRP (non-cysteine-rich-peptide) category > CLE-peptide activity (12); Phytohormone action > signalling peptides > NCRP (non-cysteine-rich-peptide) category > IMA/FEP-peptide activity (2); Phytohormone action > signalling peptides > NCRP (non-cysteine-rich-peptide) category > PNP-peptide activity (10); Phytohormone action > signalling peptides > NCRP (non-cysteine-rich-peptide) category > phytosulfokine activity (7); Phytohormone action > signalling peptides > NCRP (non-cysteine-rich-peptide) category > CEP-peptide activity (15); Phytohormone action > signalling peptides > NCRP (non-cysteine-rich-peptide) category > CIF-peptide activity (3); Phytohormone action > signalling peptides > NCRP (non-cysteine-rich-peptide) category > IDL-peptide activity (3); Phytohormone action > signalling peptides > NCRP (non-cysteine-rich-peptide) category > DVL/ROT-peptide activity (4); Phytohormone action > signalling peptides > NCRP (non-cysteine-rich-peptide) category > TDL-peptide activity (4); Phytohormone action > signalling peptides > NCRP (non-cysteine-rich-peptide) category > GLV/RGF/CLEL-peptide activity (10); Phytohormone action > signalling peptides > NCRP (non-cysteine-rich-peptide) category > CLE-TDIF-peptide activity (2)
